Organism: Elaeis guineensis
Source: PlantRegMap
Method: promoter scan with the factor's binding motif, no further support

Genes with the motif in their promoter (205):
LOC105053894, LOC105048046, LOC105058607, LOC105038001, LOC105054029, LOC105060107, LOC105034618, LOC105054760, LOC105032354, LOC105058678, LOC105048192, LOC105053937, LOC105059906, LOC105045906, LOC105046099, LOC105060213, LOC105045712, LOC105033371, LOC105059729, LOC105047865, LOC105049870, LOC105041067, LOC105061501, LOC105056819, LOC105061546,
LOC105035402, LOC105045572, LOC105054309, LOC105060222, LOC105036114, LOC105057605, LOC105061155, LOC105055745, LOC105049007, LOC105052350, LOC105041053, LOC105061511, LOC105050055, LOC105051363, LOC105036636, LOC105042198, LOC105040756, LOC105061474, LOC105047448, LOC105036210, LOC105032809, LOC105055319, LOC105034198, LOC105044742, LOC105036786,
LOC105033414, LOC105051723, LOC105040732, LOC105048094, LOC105056503, LOC105045633, LOC105039731, LOC105052028, LOC105055737, LOC105040771, LOC105057231, LOC105039756, LOC105043047, LOC105037471, LOC105048949, LOC105049119, LOC105050769, LOC105055257, LOC105035472, LOC105056437, LOC105041286, LOC105035295, LOC105034702, LOC105051585, LOC105052550,
LOC105054755, TRNAI-AAU, LOC105043459, LOC105041447, LOC105060709, LOC105058749, LOC105039391, LOC105035579, LOC105046818, LOC105032735, LOC105057519, LOC105058893, LOC105040740, LOC105042820, LOC105033308, LOC105039193, LOC105041083, LOC105033014, LOC105059014, LOC105036242, LOC105059297, LOC105048215, LOC105053559, LOC105053392, LOC105041422,
LOC105048104, LOC105046933, LOC105035206, LOC105039073, LOC105035606, LOC105045695, LOC105046279, LOC105050782, LOC105058830, LOC105050917, LOC105042574, LOC105054397, LOC105057028, LOC105039911, LOC105045841, LOC105042767, LOC105059097, LOC105059424, LOC105042972, LOC105035862, LOC105033752, LOC105057824, LOC105050146, LOC105045988, LOC105041120,
LOC105033335, LOC105047732, LOC105054706, LOC105055552, LOC105053561, LOC105061149, LOC105040271, LOC105039738, LOC105041719, LOC105049892, LOC105048774, LOC105050209, LOC105045449, LOC105040524, LOC105034837, LOC105035381, LOC105032529, LOC105054843, LOC105036053, LOC105042035, LOC105032855, LOC105033529, LOC105059585, LOC105044049, LOC105058052,
LOC105051079, LOC105052453, LOC105057225, psbM, LOC105059701, LOC105049199, LOC105056052, LOC105047997, LOC105055874, LOC105054951, LOC105040526, LOC105053654, LOC105035118, LOC105035716, LOC105059983, LOC105052147, LOC105044446, LOC105036696, LOC105050750, LOC105039266, LOC105050705, LOC105040612, LOC105044566, LOC105041866, LOC105053407,
LOC105039525, LOC105040931, LOC105059374, LOC105054619, LOC105045852, LOC105037306, LOC105034132, TRNAR-ACG, LOC105034630, LOC105033808, LOC105053462, LOC105040527, LOC105049847, LOC105061156, LOC105060766, LOC105039553, LOC105050494, LOC105041772, LOC105059158, LOC105054387, LOC105058446, LOC105040445, LOC105047263, LOC105035855, LOC105060116,
LOC105041840, LOC105035000, LOC105042065, LOC105039584, LOC105043578

Regulon: LOC105034281 targets
Product: NAC domain-containing protein 83
